# Selenocompound metabolism - Auxenochlorella protothecoides
KEGG pathway apro00450
Organism: Auxenochlorella protothecoides (Eukaryotes > Plants > Green algae > Trebouxiophyceae)
Genes are placed on KEGG's reference pathway by orthology. The organism may not use every step.
Class: Metabolism > Metabolism of other amino acids

Reactions:
* L-Selenocysteine => L-Alanine + Hydrogen selenide. L-Selenocysteine + Reduced acceptor <=> Hydrogen selenide + L-Alanine + Acceptor (R03599, EC 4.4.1.16). Catalysed by cysteine desulfurase / selenocysteine lyase: F751_3818.
* Selenate => Adenylyl selenate. ATP + Selenate <=> Diphosphate + Adenylyl selenate (R04929, EC 2.7.7.4). Catalysed by sulfate adenylyltransferase: F751_6774.
* L-Selenocystathionine => Selenohomocysteine. L-Selenocystathionine + H2O <=> Selenohomocysteine + Ammonia + Pyruvate (R04941, EC 4.4.1.13). Catalysed by cysteine-S-conjugate beta-lyase: F751_2313.
* Selenohomocysteine => L-Selenomethionine. Selenohomocysteine + 5-Methyltetrahydropteroyltri-L-glutamate <=> L-Selenomethionine + Tetrahydropteroyltri-L-glutamate (R09365, EC 2.1.1.13, 2.1.1.14). Catalysed by 5-methyltetrahydrofolate--homocysteine methyltransferase: F751_1260; 5-methyltetrahydropteroyltriglutamate--homocysteine methyltransferase: F751_3393.
* L-Selenomethionine => Selenomethionyl-tRNA(Met). ATP + L-Selenomethionine + tRNA(Met) <=> AMP + Diphosphate + Selenomethionyl-tRNA(Met) (R04773, EC 6.1.1.10). Catalysed by methionyl-tRNA synthetase: F751_0236, F751_0405.
* Selenite => Hydrogen selenide. Hydrogen selenide + 3 NADP+ + 3 H2O <=> Selenite + 3 NADPH + 5 H+ (R03596, EC 1.8.1.9). Catalysed by thioredoxin reductase (NADPH): F751_4370, F751_5824.
* Methylselenic acid => Methaneselenol. 2 NADPH + 2 H+ + Methylselenic acid <=> 2 NADP+ + 2 H2O + Methaneselenol (R09372, EC 1.8.1.9). Catalysed by thioredoxin reductase (NADPH): F751_4370, F751_5824.
